EMBL GEMs Xylophilus ampelinus CCH5 B3: Folate Metabolism
Organism: Xylophilus ampelinus CCH5 B3
13 reactions and 11 genes.
The model file names no subsystems; reactions are grouped by the subsystem or pathway that their identifiers have in BiGG, VMH, KEGG or MetaCyc, so a group may be only a fragment of its pathway.

reaction | equation | compartment | EC | gene rule | PMID
AKP1: Alkaline phosphatase  Dihydroneopterin | 2-Amino-4-hydroxy-6-(erythro-1,2,3-trihydroxypropyl)dihydropteridine triphosphate + 3 H2O => Dihydroneopterin + 2 H+ + 3 Phosphate | cytosol | 3.1.3.1 | WP_083955258.1 | -
GCALDD: Glycolaldehyde dehydrogenase | Glycolaldehyde + H2O + NAD+ => Glycolate + 2 H+ + NADH | cytosol | 1.2.1.21 | WP_066123036.1 | -
HPPK: 2-amino-4-hydroxy-6-hydroxymethyldihydropteridine diphosphokinase | ATP + 2 Amino 4 hydroxy 6 hydroxymethyl 7 8 dihydropteridine => AMP + H+ + 2 Amino 4 hydroxy 6 hydroxymethyl 7 8 dihydropteridine diphosphate | cytosol | - | WP_066117926.1 | -
FOLD3: Dihydropteroate synthase | 4-Aminobenzoate + 2 Amino 4 hydroxy 6 hydroxymethyl 7 8 dihydropteridine diphosphate => Dihydropteroate + Diphosphate | cytosol | 2.5.1.15 | WP_066117926.1 or WP_066121995.1 | -
MTHFD: Methylenetetrahydrofolate dehydrogenase (NADP) | 5,10-Methylenetetrahydrofolate + NADP+ <=> 5,10-Methenyltetrahydrofolate + NADPH | cytosol | 1.5.1.5 | WP_066117851.1 | -
MTHFC: Methenyltetrahydrofolate cyclohydrolase | H2O + 5,10-Methenyltetrahydrofolate <=> 10-Formyltetrahydrofolate + H+ | cytosol | 3.5.4.9 | WP_066117851.1 | -
FTHFD: Formyltetrahydrofolate deformylase | 10-Formyltetrahydrofolate + H2O => Formate + H+ + 5,6,7,8-Tetrahydrofolate | cytosol | 3.5.1.10 | WP_066123113.1 | -
THFAT: Tetrahydrofolate aminomethyltransferase | H2O + 5,10-Methenyltetrahydrofolate => 5-Formyltetrahydrofolate + H+ | cytosol | 2.1.2.10 | WP_066122673.1 | -
FOMETRi: Aminomethyltransferase | 5-Formyltetrahydrofolate + H+ => H2O + 5,10-Methenyltetrahydrofolate | cytosol | 2.1.2.10 | WP_066116597.1 | -
MTHFD2i: Methylenetetrahydrofolate dehydrogenase  NAD | 5,10-Methylenetetrahydrofolate + NAD+ => 5,10-Methenyltetrahydrofolate + NADH | cytosol | 1.5.1.15 | WP_066116727.1 | -
MTHFR3: 5 10 methylenetetrahydrofolatereductase  NADPH | 2 H+ + 5,10-Methylenetetrahydrofolate + NADPH => 5-Methyltetrahydrofolate + NADP+ | cytosol | 1.5.1.20 | WP_066120671.1 | -
DHFOR2: Dihydrofolate reductase | 7,8-Dihydrofolate + NADP+ <=> NADPH + Folate | cytosol | - | - | -
FOLR2: Folate reductase | NADPH + Folate => 7,8-Dihydrofolate + NADP+ | cytosol | 1.5.1.3 | WP_066118722.1 | -

Genes: WP_083955258.1, WP_066117926.1, WP_066121995.1, WP_066118722.1, WP_066116597.1, WP_066123113.1, WP_066123036.1, WP_066117851.1, WP_066116727.1, WP_066120671.1, WP_066122673.1